Organism: Micromonospora arborensis. Proteins placed by automatic annotation (unreviewed entries).

Other members. Genes: C7C45_06725 (A0A318NRR0)

Pathway: phytoene biosynthesis (carotenoid biosynthesis) in Micromonospora arborensis.
